Adenosylcobalamin biosynthesis in Geomonas terrae

Class: Cofactor biosynthesis. Proteins placed by automatic annotation (unreviewed entries).

Sub-pathway: cob(II)yrinate a,c-diamide from sirohydrochlorin (anaerobic route)
Step 6 of 10: cobalt-precorrin-5B (C(1))-methyltransferase (EC 2.1.1.195). Genes: cbiD (E4633_06650, A0A4S1CMT5)
  Co-precorrin-5B + S-adenosyl-L-methionine = Co-precorrin-6A + S-adenosyl-L-homocysteine [RHEA:26285]
Step 10 of 10: cobyrinate a,c-diamide synthase (glutamine-hydrolyzing) (EC 6.3.5.11). Genes: cbiA (E4633_05460, A0A4S1CNM6)
  cob(II)yrinate + 2 L-glutamine + 2 ATP + 2 H2O = cob(II)yrinate a,c diamide + 2 L-glutamate + 2 ADP + 2 phosphate + 2 H(+) [RHEA:26289]

Sub-pathway: adenosylcobalamin from cob(II)yrinate a,c-diamide
Step 2 of 7: corrinoid adenosyltransferase (EC 2.5.1.17). Genes: cobO (E4633_18135, A0A4S1CBZ3), cobO (E4633_15570, A0A4S1CE43)
  2 cob(II)yrinate a,c diamide + reduced [electron-transfer flavoprotein] + 2 ATP = 2 adenosylcob(III)yrinate a,c-diamide + 2 triphosphate + oxidized [electron-transfer flavoprotein] + 3 H(+) [RHEA:11528]
  2 cob(II)alamin + reduced [electron-transfer flavoprotein] + 2 ATP = 2 adenosylcob(III)alamin + 2 triphosphate + oxidized [electron-transfer flavoprotein] + 3 H(+) [RHEA:28671]
Step 5 of 7: adenosylcobinamide-phosphate guanylyltransferase (EC 2.7.7.62); adenosylcobinamide kinase (EC 2.7.1.156). Genes: cobU (E4633_05440, A0A4V3P0B5)
  adenosylcob(III)inamide phosphate + GTP + H(+) = adenosylcob(III)inamide-GDP + diphosphate [RHEA:22712]
  adenosylcob(III)inamide + GTP = adenosylcob(III)inamide phosphate + GDP + H(+) [RHEA:15765]
  adenosylcob(III)inamide + ATP = adenosylcob(III)inamide phosphate + ADP + H(+) [RHEA:15769]
Step 7 of 7: adenosylcobinamide-GDP ribazoletransferase (EC 2.7.8.26). Genes: cobS (E4633_05450, A0A4S1CMA4)
  alpha-ribazole 5'-phosphate + adenosylcob(III)inamide-GDP = adenosylcob(III)alamin 5'-phosphate + GMP + H(+) [RHEA:23560]
  alpha-ribazole + adenosylcob(III)inamide-GDP = adenosylcob(III)alamin + GMP + H(+) [RHEA:16049]

Not placed at a step:
Member: threonine-phosphate decarboxylase (EC 4.1.1.81). Genes: E4633_06685 (A0A4S1CMX0)
  O-phospho-L-threonine + H(+) = (R)-1-aminopropan-2-yl phosphate + CO2 [RHEA:11492]
Other members. Genes: cbiE (E4633_06655, A0A4S1CMR7), cobI (E4633_06660, A0A4S1CMV6), cbiM (E4633_05470, A0A4S1CN60), cobD (E4633_06680, A0A4S1CNA1), cobM (E4633_06665, A0A4S1CP64), E4633_06645 (A0A4S1CP77), cobQ (E4633_06675, A0A4V3P0D8)
